Organism: Streptomyces chartreusis NRRL 3882. Proteins placed by automatic annotation (unreviewed entries).

Sub-pathway: CO(2) and NH(3) from urea (urease route)
Step 1 of 1: urease (EC 3.5.1.5). Genes: ureA_1 (SCNRRL3882_2303, A0A2N9B657), ureC_1 (SCNRRL3882_2302, A0A2N9B689), ureC_2 (SCNRRL3882_6861, A0A2N9BJ89), ureB (SCNRRL3882_6860, A0A2N9BJ91), ureA_2 (SCNRRL3882_6859, A0A2N9BJ97)
  urea + 2 H2O + H(+) = hydrogencarbonate + 2 NH4(+) [RHEA:20557]

Pathway: urea degradation (nitrogen metabolism) in Streptomyces chartreusis NRRL 3882.
